# Propanoate metabolism - Candidatus Kinetoplastidibacterium galati
KEGG pathway kga00640
Organism: Candidatus Kinetoplastidibacterium galati (Prokaryotes > Bacteria > Betaproteobacteria > Kinetoplastidibacterium)
Genes are placed on KEGG's reference pathway by orthology. The organism may not use every step.
Class: Metabolism > Carbohydrate metabolism

Reactions
  Propanoyl-CoA <=> Propionyladenylate. Propionyladenylate + CoA <=> AMP + Propanoyl-CoA (R00926, EC 6.2.1.1). Catalysed by acetyl-CoA synthetase: ST1E_0800.
  Propionyladenylate <=> Propanoate. ATP + Propanoate <=> Diphosphate + Propionyladenylate (R01354, EC 6.2.1.1). Catalysed by acetyl-CoA synthetase: ST1E_0800.
  Enzyme N6-(dihydrolipoyl)lysine => Enzyme N6-(lipoyl)lysine. Enzyme N6-(dihydrolipoyl)lysine + NAD+ <=> Enzyme N6-(lipoyl)lysine + NADH + H+ (R07618, EC 1.8.1.4). Catalysed by dihydrolipoyl dehydrogenase: ST1E_0785.
  Acetyl-CoA => Malonyl-CoA. ATP + Acetyl-CoA + HCO3- <=> ADP + Orthophosphate + Malonyl-CoA (R00742, EC 6.4.1.2). Catalysed by acetyl-CoA carboxylase, biotin carboxylase subunit: ST1E_0045; acetyl-CoA carboxylase carboxyl transferase subunit alpha: ST1E_0439; acetyl-CoA carboxylase carboxyl transferase subunit beta: ST1E_0837; acetyl-CoA carboxylase biotin carboxyl carrier protein: ST1E_0046.
  Succinate <=> Succinyl-CoA. ATP + Succinate + CoA <=> ADP + Orthophosphate + Succinyl-CoA (R00405, EC 6.2.1.5). Catalysed by succinyl-CoA synthetase alpha subunit: ST1E_0492; succinyl-CoA synthetase beta subunit: ST1E_0490.
  2-Hydroxybutanoic acid <=> 2-Oxobutanoate. 2-Hydroxybutanoic acid + NAD+ <=> 2-Oxobutanoate + NADH + H+ (R01000, EC 1.1.1.27). Catalysed by L-lactate dehydrogenase: ST1E_0102.
